Organism: Brachyspira hyodysenteriae WA1. Proteins placed by automatic annotation (unreviewed entries).

Member: beta-ketoacyl-[acyl-carrier-protein] synthase III (EC 2.3.1.180). Genes: fabH (BHWA1_01483, A0A3B6V9F3), fab (BHWA1_01586, A0A3B6VJC6)
  malonyl-[ACP] + acetyl-CoA + H(+) = 3-oxobutanoyl-[ACP] + CO2 + CoA [RHEA:12080]
Member: 3-oxoacyl-[acyl-carrier-protein] reductase (EC 1.1.1.100). Genes: fabG (BHWA1_02644, A0A3B6VAN0)
  a (3R)-hydroxyacyl-[ACP] + NADP(+) = a 3-oxoacyl-[ACP] + NADPH + H(+) [RHEA:17397]
Member: beta-ketoacyl-[acyl-carrier-protein] synthase I (EC 2.3.1.41); beta-ketoacyl-[acyl-carrier-protein] synthase II (EC 2.3.1.179). Genes: fabF (BHWA1_02642, A0A3B6VFE4)
  a fatty acyl-[ACP] + malonyl-[ACP] + H(+) = a 3-oxoacyl-[ACP] + holo-[ACP] + CO2 [RHEA:22836]
  (9Z)-hexadecenoyl-[ACP] + malonyl-[ACP] + H(+) = 3-oxo-(11Z)-octadecenoyl-[ACP] + holo-[ACP] + CO2 [RHEA:55040]

Pathway: fatty acid biosynthesis (lipid metabolism) in Brachyspira hyodysenteriae WA1.
